Organism: Lolium perenne
Source: MapMan bin assignment (PLAZA 5.0)

Genes assigned to this bin (1):
- V3.Lp_chr7_0.1G2716

MapMan bin: Lipid metabolism > phytosterol biosynthesis > plant sterol pathway > sterol delta7 reductase
Identifier: 5.5.1.6
Parent bin: Lipid metabolism > phytosterol biosynthesis > plant sterol pathway
